A KEGG organism pathway
Organism: Papilio polytes (common Mormon) (Eukaryotes > Animals > Insects > Lepidoptera)
Projected from a reference pathway through KEGG orthologs, so not all of it need apply to this organism.

Reactions
- Lactosylceramide => Globotriaosylceramide. UDP-D-galactose + Lactosylceramide <=> UDP + Globotriaosylceramide (R05960, EC 2.4.1.228). Catalysed by lactosylceramide 4-alpha-galactosyltransferase: 106102281, 106109867.
- Globoside => Globotriaosylceramide. H2O + Globoside <=> N-Acetyl-D-galactosamine + Globotriaosylceramide (R05963, EC 3.2.1.52). Catalysed by hexosaminidase: 106102486, 106102487, Hexo1 (106106643), Hexo2 (106109656).
- Forssman antigen => Globoside. H2O + Forssman antigen <=> N-Acetyl-D-galactosamine + Globoside (R05966, EC 3.2.1.49). Catalysed by alpha-N-acetylgalactosaminidase: 106111620.
- Globoside => IV4-alpha-Gal-Gb4Cer. UDP-D-galactose + Globoside <=> UDP + IV4-alpha-Gal-Gb4Cer (R11376, EC 2.4.1.228). Catalysed by lactosylceramide 4-alpha-galactosyltransferase: 106102281, 106109867.
- NORint => NOR2 antigen. UDP-D-galactose + NORint <=> UDP + NOR2 antigen (R11377, EC 2.4.1.228). Catalysed by lactosylceramide 4-alpha-galactosyltransferase: 106102281, 106109867.

The pathway described above: Glycosphingolipid biosynthesis - globo and isoglobo series - Papilio polytes (common Mormon)
KEGG pathway ppot00603
Class: Metabolism > Glycan biosynthesis and metabolism
